# Lipid metabolism > lipid A biosynthesis

Organism: Musa acuminata
Source: MapMan bin assignment (PLAZA 5.0)

Lipid metabolism > lipid A biosynthesis > UDP-N-acetylglucosamine O-acyltransferase (LpxA) (1):
Ma08_g28190

Lipid metabolism > lipid A biosynthesis > UDP-3-O-acyl N-acetylglucosamine deacetylase (LpxC) (1):
Ma06_g07560

Lipid metabolism > lipid A biosynthesis > UDP-3-O-(3-hydroxymyristoyl)glucosamine N-acyltransferase (LpxD) (1):
Ma02_g03220

Lipid metabolism > lipid A biosynthesis > lipid-A-disaccharide synthase (LpxB) (1):
Ma09_g15560

Lipid metabolism > lipid A biosynthesis > tetra-acyl-disaccharide kinase (LpxK) (1):
Ma08_g19490

Lipid metabolism > lipid A biosynthesis > 3-deoxy-D-manno-octulosonic acid (Kdo) transferase (KdtA) (1):
Ma03_g24030

Identifier: 5.6
Parent bin: Lipid metabolism
Child terms with annotated genes: Lipid metabolism > lipid A biosynthesis > UDP-N-acetylglucosamine O-acyltransferase (LpxA) (1); Lipid metabolism > lipid A biosynthesis > UDP-3-O-acyl N-acetylglucosamine deacetylase (LpxC) (1); Lipid metabolism > lipid A biosynthesis > UDP-3-O-(3-hydroxymyristoyl)glucosamine N-acyltransferase (LpxD) (1); Lipid metabolism > lipid A biosynthesis > lipid-A-disaccharide synthase (LpxB) (1); Lipid metabolism > lipid A biosynthesis > tetra-acyl-disaccharide kinase (LpxK) (1); Lipid metabolism > lipid A biosynthesis > 3-deoxy-D-manno-octulosonic acid (Kdo) transferase (KdtA) (1)
